Regulon: AHYPO_017866 targets
Species: Amaranthus hypochondriacus
Database: PlantRegMap
Method: promoter scan with the factor's binding motif, no further support

Genes with the motif in their promoter (307):
AHYPO_018319, AHYPO_019854, AHYPO_000894, AHYPO_006911, AHYPO_016767, AHYPO_022124, AHYPO_007129, AHYPO_015809, AHYPO_003701, AHYPO_021173, AHYPO_020094, AHYPO_006320, AHYPO_022542, AHYPO_014685, AHYPO_001084, AHYPO_010481, AHYPO_009522, AHYPO_007369, AHYPO_015426, AHYPO_001576, AHYPO_021646, AHYPO_019138, AHYPO_009106, AHYPO_002968, AHYPO_002864,
AHYPO_021225, AHYPO_000552, AHYPO_009549, AHYPO_016723, AHYPO_016266, AHYPO_000079, AHYPO_016618, AHYPO_020956, AHYPO_004783, AHYPO_022062, AHYPO_005958, AHYPO_004089, AHYPO_018289, AHYPO_002338, AHYPO_011311, AHYPO_001838, AHYPO_004857, AHYPO_006522, AHYPO_017031, AHYPO_002882, AHYPO_002797, AHYPO_013335, AHYPO_016571, AHYPO_022100, AHYPO_015685,
AHYPO_020005, AHYPO_019192, AHYPO_015318, AHYPO_020845, AHYPO_017563, AHYPO_006030, AHYPO_016066, AHYPO_016135, AHYPO_006274, AHYPO_021064, AHYPO_012991, AHYPO_010245, AHYPO_012871, AHYPO_015267, AHYPO_004638, AHYPO_004641, AHYPO_012682, AHYPO_008628, AHYPO_018079, AHYPO_021239, AHYPO_006192, AHYPO_001458, AHYPO_006553, AHYPO_005072, AHYPO_011155,
AHYPO_016579, AHYPO_003796, AHYPO_005380, AHYPO_021726, AHYPO_004828, AHYPO_020559, AHYPO_012508, AHYPO_001195, AHYPO_010262, AHYPO_007047, AHYPO_000559, AHYPO_009189, AHYPO_018171, AHYPO_013419, AHYPO_021688, AHYPO_014086, AHYPO_022874, AHYPO_019988, AHYPO_002112, AHYPO_016583, AHYPO_003377, AHYPO_012245, AHYPO_004794, AHYPO_015627, AHYPO_014362,
AHYPO_012089, AHYPO_006884, AHYPO_013422, AHYPO_019530, AHYPO_002384, AHYPO_001417, AHYPO_003267, AHYPO_008002, AHYPO_016308, AHYPO_014324, AHYPO_005441, AHYPO_015074, AHYPO_001250, AHYPO_016668, AHYPO_019859, AHYPO_008067, AHYPO_008104, AHYPO_022330, AHYPO_012646, AHYPO_017222, AHYPO_016614, AHYPO_004949, AHYPO_012274, AHYPO_016007, AHYPO_020369,
AHYPO_020747, AHYPO_010021, AHYPO_010235, AHYPO_012956, AHYPO_016990, AHYPO_005138, AHYPO_002917, AHYPO_013636, AHYPO_014711, AHYPO_012093, AHYPO_019255, AHYPO_008668, AHYPO_002586, AHYPO_020631, AHYPO_014722, AHYPO_016133, AHYPO_005653, AHYPO_005407, AHYPO_020426, AHYPO_014764, AHYPO_002717, AHYPO_010492, AHYPO_000450, AHYPO_004634, AHYPO_002950,
AHYPO_015440, AHYPO_021975, AHYPO_013714, AHYPO_016591, AHYPO_002821, AHYPO_017869, AHYPO_014774, AHYPO_010106, AHYPO_011314, AHYPO_007932, AHYPO_010773, AHYPO_013546, AHYPO_000260, AHYPO_013522, AHYPO_008587, AHYPO_004505, AHYPO_005317, AHYPO_006430, AHYPO_018808, AHYPO_015966, AHYPO_007978, AHYPO_002134, AHYPO_002052, AHYPO_004008, AHYPO_013611,
AHYPO_001627, AHYPO_000595, AHYPO_006774, AHYPO_021209, AHYPO_015623, AHYPO_004165, AHYPO_008972, AHYPO_006118, AHYPO_007480, AHYPO_018828, AHYPO_022530, AHYPO_004544, AHYPO_016761, AHYPO_013085, AHYPO_021938, AHYPO_001738, AHYPO_018807, AHYPO_012530, AHYPO_017775, AHYPO_012743, AHYPO_016208, AHYPO_011036, AHYPO_019813, AHYPO_012561, AHYPO_019408,
AHYPO_013203, AHYPO_004099, AHYPO_009820, AHYPO_014155, AHYPO_003568, AHYPO_017301, AHYPO_008725, AHYPO_003076, AHYPO_012008, AHYPO_006199, AHYPO_014821, AHYPO_011154, AHYPO_009160, AHYPO_021752, AHYPO_008373, AHYPO_018236, AHYPO_013575, AHYPO_008885, AHYPO_018427, AHYPO_015272, AHYPO_010318, AHYPO_002222, AHYPO_017403, AHYPO_002840, AHYPO_012761,
AHYPO_010969, AHYPO_000797, AHYPO_009204, AHYPO_007247, AHYPO_015262, AHYPO_014243, AHYPO_006753, AHYPO_000730, AHYPO_010203, AHYPO_018163, AHYPO_011729, AHYPO_009175, AHYPO_003980, AHYPO_006014, AHYPO_005102, AHYPO_002160, AHYPO_007994, AHYPO_011511, AHYPO_003479, AHYPO_010931, AHYPO_000826, AHYPO_011287, AHYPO_017347, AHYPO_000370, AHYPO_013927,
AHYPO_012704, AHYPO_011608, AHYPO_020090, AHYPO_008813, AHYPO_011689, AHYPO_018280, AHYPO_003753, AHYPO_018461, AHYPO_019553, AHYPO_010724, AHYPO_004458, AHYPO_001784, AHYPO_013716, AHYPO_015516, AHYPO_017380, AHYPO_005492, AHYPO_001033, AHYPO_001826, AHYPO_015141, AHYPO_006755, AHYPO_016095, AHYPO_001463, AHYPO_002317, AHYPO_017956, AHYPO_014321,
AHYPO_003763, AHYPO_001934, AHYPO_004552, AHYPO_019061, AHYPO_003613, AHYPO_017886, AHYPO_003788, AHYPO_019672, AHYPO_008497, AHYPO_008382, AHYPO_006322, AHYPO_015776, AHYPO_016503, AHYPO_017076, AHYPO_007300, AHYPO_014194, AHYPO_009499, AHYPO_000117, AHYPO_007437, AHYPO_010600, AHYPO_007882, AHYPO_012120, AHYPO_018872, AHYPO_018508, AHYPO_013395,
AHYPO_001619, AHYPO_020474, AHYPO_013142, AHYPO_009250, AHYPO_015775, AHYPO_018896, AHYPO_021904
